Organism: Rattus norvegicus (translated from human by orthology)
Evidence: text mining, prediction, high-throughput screens or automatic expansion of pathway diagrams; not curated as such by hand

Text-mined or predicted regulation:
1. [this gene product] induces transcription of [this gene product] [ExTRI; PMID 17997399]
2. Transcription factors without a cited paper, each regulates transcription of [this gene product]: A0A8I5ZMQ8, Hnf4a, Prdm14, Tp53 [PAZAR, DoRothEA confidence D]; A0A8I5ZMT2, A0A8I6AKC1, A0A8I6APA0, A6HID6, A6HJ62, A6JL80, A6JXS1, A6K0R2, A6KCI3, Arnt, Atf7, Cebpb, Erg, Esrra, Fosl1, Foxo1, Gtf2b, Hmbox1, Ikzf1, Jun, Jund, Kdm5b, Lhx2, Maff, Mafg, Meis1, Meis2, Myod1, Ncoa2, Ncoa3, Nfe2, Nme2, Nr1h2, Nr1h3, Nr2f2, Nr3c1, Otx2, Pdx1, Pgr, Pknox1, Pou4f2, Q6MG87, Sox10, Sox6, Spi1, Stat5b, Tcf7l2, Tead4 [ReMap, DoRothEA confidence D]; A6HB98, A6HC66, A6IXY6 [ARACNe-GTEx, ReMap, DoRothEA confidence C]; A6IHU9, Fos, Gata3, Mitf, Tal1, Tfap2c [PAZAR, ReMap, DoRothEA confidence B]; A6K7B1 [HOCOMOCO, JASPAR, ReMap, DoRothEA confidence C]; Foxa1 [HOCOMOCO, PAZAR, ReMap, DoRothEA confidence B]; Foxm1 [HOCOMOCO, ReMap, DoRothEA confidence C]; Foxp1 [ARACNe-GTEx, PAZAR, DoRothEA confidence D]; Gata1 [JASPAR, ReMap, DoRothEA confidence C]; Gata2 [HOCOMOCO, JASPAR, PAZAR, ReMap, DoRothEA confidence B]; Runx1 [ARACNe-GTEx, PAZAR, ReMap, DoRothEA confidence B]

Target: Trps1
Identifier: D3ZEM6